Cellular respiration > oxidative phosphorylation > cytochrome c reductase complex > component QCR6
Physcomitrium patens, MapMan bin assignment (PLAZA 5.0)

Identifier: 2.4.3.5
Parent bin: Cellular respiration > oxidative phosphorylation > cytochrome c reductase complex

Genes assigned to this bin (3):
- LOC112277698 (uncharacterized LOC112277698)
- LOC112277673 (uncharacterized LOC112277673)
- Pp3c19_20470
